Organism: Brassica rapa
Source: MapMan bin assignment (PLAZA 5.0)

Genes assigned to this bin (3):
- BraA03t09842Z
- BraA02t05084Z
- BraA06t26563Z

MapMan bin: Chromatin organisation > post-translational histone modification > PRC1 bifunctional histone ubiquitination and methylation reader complex > core components > regulatory component EMF1
Identifier: 12.3.6.1.3
Parent bin: Chromatin organisation > post-translational histone modification > PRC1 bifunctional histone ubiquitination and methylation reader complex > core components
